Pathway: Polyketide sugar unit biosynthesis - Aquimarina sp. BL5
KEGG pathway aqb00523
Organism: Aquimarina sp. BL5 (Prokaryotes > Bacteria > Bacteroidota > Aquimarina)
Derived from the reference map by orthology, which does not show that the pathway is active here.
Class: Metabolism > Metabolism of terpenoids and polyketides

## dTDP-L-Rha biosynthesis, Glc-1P => dTDP-L-Rha (module M00793, complete in this genome)
(1) D-Glucose 1-phosphate => dTDP-glucose. dTTP + D-Glucose 1-phosphate <=> Diphosphate + dTDP-glucose (R02328, EC 2.7.7.24). Catalysed by glucose-1-phosphate thymidylyltransferase: D1818_14050, rfbA (D1818_14435).
(2) dTDP-glucose => dTDP-4-oxo-6-deoxy-D-glucose. dTDP-glucose <=> dTDP-4-oxo-6-deoxy-D-glucose + H2O (R06513, EC 4.2.1.46). Catalysed by dTDP-glucose 4,6-dehydratase: D1818_14295, rfbB (D1818_14445).
(3) dTDP-4-oxo-6-deoxy-D-glucose <=> dTDP-4-dehydro-beta-L-rhamnose (R06514, EC 5.1.3.13). Catalysed by dTDP-4-dehydrorhamnose 3,5-epimerase: rfbC (D1818_14430).
(4) dTDP-4-dehydro-beta-L-rhamnose => dTDP-L-rhamnose. dTDP-L-rhamnose + NADP+ <=> dTDP-4-dehydro-beta-L-rhamnose + NADPH + H+ (R02777, EC 1.1.1.133). Catalysed by dTDP-4-dehydrorhamnose reductase: rfbD (D1818_14420).

## Modules complete in this genome
  dTDP-L-Rha biosynthesis, Glc-1P => dTDP-L-Rha (M00793)
